1-deoxy-D-xylulose 5-phosphate biosynthesis in Paracoccus sigandri

Class: Metabolic intermediate biosynthesis. Proteins placed by automatic annotation (unreviewed entries).

Sub-pathway: 1-deoxy-D-xylulose 5-phosphate from D-glyceraldehyde 3-phosphate and pyruvate
Step 1 of 1: 1-deoxy-D-xylulose-5-phosphate synthase (EC 2.2.1.7). Genes: dxs (D3P05_12905, A0A419A5H5)
  D-glyceraldehyde 3-phosphate + pyruvate + H(+) = 1-deoxy-D-xylulose 5-phosphate + CO2 [RHEA:12605]
